One subsystem of AGORA2 Bacteroides thetaiotaomicron ERR2221312, a genome-scale metabolic model of Bacteroides thetaiotaomicron ERR2221312, version 2.01: 7 reactions and 8 genes.

1. 4-amino-5-hydroxymethyl-2-methylpyrimidine synthetase
   5-amino-1-(5-phospho-D-ribosyl)imidazole + Water => 4-Amino-5-hydroxymethyl-2-methylpyrimidine + glycolaldehyde + 0.5 O2 + hydrogenphosphate  (cytosol)
   Genes: ERR2221312.contigs.RAST.CDS.3108

2. hydroxymethylpyrimidine kinase (ATP), EC 2.7.1.49
   4-Amino-5-hydroxymethyl-2-methylpyrimidine + ATP => 4-Amino-2-methyl-5-phosphomethylpyrimidine + ADP + proton  (cytosol)
   Genes: ERR2221312.contigs.RAST.CDS.1369

3. phosphomethylpyrimidine kinase, EC 2.7.4.7
   4-Amino-2-methyl-5-phosphomethylpyrimidine + ATP => 2-Methyl-4-amino-5-hydroxymethylpyrimidine diphosphate + ADP  (cytosol)
   Genes: ERR2221312.contigs.RAST.CDS.1369

4. thiamine-phosphate diphosphorylase, EC 2.5.1.3
   2-Methyl-4-amino-5-hydroxymethylpyrimidine diphosphate + 4-Methyl-5-(2-phosphoethyl)-thiazole + proton => Diphosphate + Thiamin monophosphate  (cytosol)
   Genes: ERR2221312.contigs.RAST.CDS.3106

5. thiamine-phosphate kinase, EC 2.7.4.16
   ATP + Thiamin monophosphate => ADP + Thiamine diphosphate  (cytosol)
   Genes: ERR2221312.contigs.RAST.CDS.3761

6. thiazole phosphate synthesis
   ATP + L-cysteine + 1-deoxy-D-xylulose 5-phosphate + L-tyrosine => 4-Hydroxy-benzyl alcohol + 4-Methyl-5-(2-phosphoethyl)-thiazole + L-alanine + AMP + Carbon dioxide + Water + proton + Diphosphate  (cytosol)
   Genes: unknown genes and ERR2221312.contigs.RAST.CDS.3105 and unknown gene and ERR2221312.contigs.RAST.CDS.3107 and ERR2221312.contigs.RAST.CDS.3110

7. Thiamin Pyrophosphokinase (Ec 2.7.6.2)
   ATP + Thiamin => AMP + proton + Thiamine diphosphate  (cytosol)
   Genes: ERR2221312.contigs.RAST.CDS.1493

Subsystem: Thiamine metabolism